4-aminobutanoate degradation in Fusarium oligoseptatum

Class: Amino-acid degradation. Proteins placed by automatic annotation (unreviewed entries).

Member: succinate-semialdehyde dehydrogenase (NAD(+)) (EC 1.2.1.24); succinate-semialdehyde dehydrogenase [NAD(P)(+)] (EC 1.2.1.16); succinate-semialdehyde dehydrogenase (NADP(+)) (EC 1.2.1.79). Genes: CEP52_008101 (A0A428TJN5), CEP52_003509 (A0A428U918)
  succinate semialdehyde + NAD(+) + H2O = succinate + NADH + 2 H(+) [RHEA:13217]
  succinate semialdehyde + NADP(+) + H2O = succinate + NADPH + 2 H(+) [RHEA:13213]
